Complex: Predicted complex ERBB3-NAGS-PET100-TCP11L1 and others
Organism: Homo sapiens
Complex Portal accession: CPX-15055

Components:
PET100 (Protein PET100 homolog, mitochondrial, UniProt P0DJ07)
ERBB3 (Receptor tyrosine-protein kinase erbB-3, UniProt P21860)
ZNF836 (Zinc finger protein 836, UniProt Q6ZNA1)
NAGS (N-acetylglutamate synthase, mitochondrial, UniProt Q8N159)
TCP11L1 (T-complex protein 11-like protein 1, UniProt Q9NUJ3)

hu.MAP: huMAP3_11283.1
Evidence: machine learning method evidence used in automatic assertion (ECO:0008004)